A KEGG organism pathway
Organism: Chryseobacterium piperi (Prokaryotes > Bacteria > Bacteroidota > Chryseobacterium)
Projected from a reference pathway through KEGG orthologs, so not all of it need apply to this organism.

Genes
  gldJ (CJF12_00595): gliding motility lipoprotein GldJ [K13444; EC 1.8.3.7]
  CJF12_02345: formylglycine-generating enzyme family protein [K13444; EC 1.8.3.7]
  CJF12_09860: DUF1211 domain-containing protein [K24915]
  CJF12_05685: glucosylceramidase [K01201; EC 3.2.1.45]
  CJF12_01405: alpha-L-fucosidase [K01206; EC 3.2.1.51]
  CJF12_05915: alpha-L-fucosidase [K01206; EC 3.2.1.51]
  CJF12_13200: alpha-L-fucosidase [K01206; EC 3.2.1.51]
  CJF12_18755: alpha-L-fucosidase [K01206; EC 3.2.1.51]
  CJF12_04300: beta-N-acetylhexosaminidase [K12373; EC 3.2.1.52]
  CJF12_07720: beta-N-acetylhexosaminidase [K12373; EC 3.2.1.52]
  CJF12_07700: beta-mannosidase [K01192; EC 3.2.1.25]
  CJF12_07715: glycosylasparaginase [K01444; EC 3.5.1.26]

This pathway is Lysosome - Chryseobacterium piperi.
KEGG pathway cpip04142
Class: Cellular Processes > Transport and catabolism

Lysosomes are membrane-delimited organelles in animal cells serving as the cell's main digestive compartment to which all sorts of macromolecules are delivered for degradation. They contain more than 40 hydrolases in an acidic environment (pH of about 5). After synthesis in the ER, lysosomal enzymes are decorated with mannose-6-phosphate residues, which are recognized by mannose-6-phosphate receptors in the trans-Golgi network. They are packaged into clathrin-coated vesicles and are transported to late endosomes. Substances for digestion are acquired by the lysosomes via a series of processes including endocytosis, phagocytosis, and autophagy.
